# Chloroalkane and chloroalkene degradation - Stutzerimonas zhaodongensis
KEGG pathway pzd00625
Organism: Stutzerimonas zhaodongensis (Prokaryotes > Bacteria > other Gammaproteobacteria > Stutzerimonas)
Projected from a reference pathway through KEGG orthologs, so not all of it need apply to this organism.
Class: Metabolism > Xenobiotics biodegradation and metabolism

Reactions:
Formaldehyde => Formate. Formaldehyde + NAD+ + H2O <=> Formate + NADH + H+ (R00604, EC 1.2.1.46). Catalysed by glutathione-independent formaldehyde dehydrogenase: KQ248_08300.
2-Chloroethanol => Chloroacetaldehyde. 2-Chloroethanol + 2 Ferricytochrome c <=> Chloroacetaldehyde + 2 Ferrocytochrome c + 2 H+ (R05285, EC 1.1.2.8). Catalysed by alcohol dehydrogenase (cytochrome c): exaA (KQ248_15520), KQ248_15550.
Chloroacetic acid => Glycolate. Chloroacetic acid + H2O <=> Glycolate + Hydrochloric acid (R05287, EC 3.8.1.2, 3.8.1.3). Catalysed by 2-haloacid dehalogenase: KQ248_17130; haloacetate dehalogenase: KQ248_19420.
trans-3-Chloro-2-propene-1-ol => trans-3-Chloroallyl aldehyde. trans-3-Chloro-2-propene-1-ol + NAD+ <=> trans-3-Chloroallyl aldehyde + NADH + H+ (R05233, EC 1.1.1.1). Catalysed by S-(hydroxymethyl)glutathione dehydrogenase / alcohol dehydrogenase: KQ248_08210, KQ248_19610; alcohol dehydrogenase, propanol-preferring: adhP (KQ248_05760).
cis-3-Chloro-2-propene-1-ol => cis-3-Chloroallyl aldehyde. cis-3-Chloro-2-propene-1-ol + NAD+ <=> cis-3-Chloroallyl aldehyde + NADH + H+ (R05234, EC 1.1.1.1). Catalysed by S-(hydroxymethyl)glutathione dehydrogenase / alcohol dehydrogenase: KQ248_08210, KQ248_19610; alcohol dehydrogenase, propanol-preferring: adhP.
